# External stimuli response > light > UV-A/blue light > cryptochrome-mediated photoperception > cryptochrome photoreceptor (CRY)

Organism: Calamus simplicifolius
Source: MapMan bin assignment (PLAZA 5.0)

Genes assigned to this bin (5):
CALSI_Maker00049832, CALSI_Maker00045945, CALSI_Maker00017037, CALSI_Maker00027721, CALSI_Maker00034999

Identifier: 26.1.2.1.1
Parent bin: External stimuli response > light > UV-A/blue light > cryptochrome-mediated photoperception
